Polypeptide chain elongation in Prevotella denticola CRIS 18C-A

Class: Protein biosynthesis. Proteins placed by automatic annotation (unreviewed entries).

Other members. Genes: efp (HMPREF9303_0551, F0HA62)
